One subsystem of EMBL GEMs Deinococcus deserti VCD115, a genome-scale metabolic model of Deinococcus deserti VCD115: 7 reactions and 9 genes.
The model file names no subsystems; reactions are grouped by the subsystem or pathway that their identifiers have in BiGG, VMH, KEGG or MetaCyc, so a group may be only a fragment of its pathway.

1. Isocitrate lyase, EC 4.1.3.1
   Isocitrate -> Glyoxylate + Succinate  (cytosol)
   Genes: WP_012693231.1

2. Malate synthase, EC 2.3.3.9
   Acetyl-CoA + Glyoxylate + H2O -> Coenzyme A + H+ + L-Malate  (cytosol)
   Genes: WP_012693232.1

3. Malic enzyme (NAD), EC 1.1.1.39
   L-Malate + Nicotinamide adenine dinucleotide -> CO2 + Nicotinamide adenine dinucleotide - reduced + Pyruvate  (cytosol)
   Genes: WP_012694141.1

4. Inorganic diphosphatase, EC 3.6.1.1
   H2O + Diphosphate -> H+ + 2 Phosphate  (cytosol)
   Genes: WP_012692114.1 or WP_012692872.1 or WP_012694199.1 or WP_012694450.1

5. Inorganic triphosphatase, EC 3.6.1.25
   H2O + Inorganic triphosphate -> H+ + Phosphate + Diphosphate  (cytosol)
   Genes: WP_012692114.1 or WP_012694450.1

6. Phosphoenolpyruvate carboxylase, EC 4.1.1.31
   CO2 + H2O + Phosphoenolpyruvate -> H+ + Oxaloacetate + Phosphate  (cytosol)
   Genes: WP_012692881.1

7. Phosphoenolpyruvate carboxykinase, EC 4.1.1.49
   ATP + Oxaloacetate -> ADP + CO2 + Phosphoenolpyruvate  (cytosol)
   Genes: WP_012693272.1

Genes: WP_012693231.1, WP_012693232.1, WP_012694141.1, WP_012692114.1, WP_012692872.1, WP_012694199.1, WP_012694450.1, WP_012692881.1, WP_012693272.1

Subsystem: Anaplerotic Reactions